Glycerophospholipid metabolism in Solitalea longa

Class: Membrane lipid metabolism. Proteins placed by automatic annotation (unreviewed entries).

Member: glycerol-3-phosphate dehydrogenase [NAD(P)(+)] (EC 1.1.1.94); glycerol-3-phosphate dehydrogenase (NAD(+)) (EC 1.1.1.8). Genes: gpsA (C3K47_03940, A0A2S5A7Q1)
  sn-glycerol 3-phosphate + NAD(+) = dihydroxyacetone phosphate + NADH + H(+) [RHEA:11092]
  sn-glycerol 3-phosphate + NADP(+) = dihydroxyacetone phosphate + NADPH + H(+) [RHEA:11096]
